betulinate biosynthesis

Organism: Beta vulgaris subsp. vulgaris
Source: SugarbeetCyc enzyme list, placed on PMN pathways by enzyme name (computationally predicted pathway/genome database)

Identifier: PWY-7067
Pathway class: Triterpenoid Biosynthesis
Linked pathways: lupeol -> lupeol biosynthesis
Evidence in the reference record: computational

Summary (from the reference record of this pathway):
Betulinate is a hydroxyl pentacyclic triterpenoic acid that occurs naturally in many plants. As many other triterpenoids betulinate (betulinic acid) has been reported to exhibit a variety of pharmacological effects such as cytotoxic activity [PMID 18835348], activation of insulin secretion in pancreatic β-cells [PMID 14733500], anti-human immunodeficiency virus (HIV) activities [PMID 19520182] and antitumor activity [PMID 20075711] by inducing apoptosis in tumor cells [PMID 15802021]. The cyclization of 2,3-oxidosqualene to form lupeol in this pathway is catalyzed by a oxidosqualene cyclase (lupeol synthase) (see lupeol biosynthesis). A microsomal cytochrome P450-dependent oxidase (CYP716A12) catalyzes a series of oxidation reactions at C-28 of the lupeol backbone which results in the formation of betulinate through the intermediates betulin and probably betulinic aldehyde. The multifunctional lupeol 28-oxidase (CYP716A12) was not only able to carry out the three sequential oxidation steps from lupeol towards betulinate but was also found to catalyze the three-step-oxidation of both α-amyrin to form ursolate (acting as α-amyrin 28-oxidase, see ursolate biosynthesis) and β-amyrin to biosynthesize oleanolate (acting as β-amyrin 28-oxidase, see oleanolate biosynthesis) [PMID 22039103]. Besides the multifunctional Medicago lupeol 28-oxidase another cytochrome P450-dependent oxidase (CYP716A15) has been identified in Vitis vinifera through coexpression analysis and shown to catalyze the same series of oxidations on C-28 of the lupeol core structure to form betulinate [PMID 22039103]. Such multifunctional cytochrome P450's functionalizing substrate backbones with a series of oxidative steps have also been reported in the formation of another triterpenoid, i.e. glycyrrhetinate (see glycyrrhetinate biosynthesis) where β-amyrin 11-oxidase (CYP88D6) and 11-oxo-β-amyrin 30-oxidase (CYP72A154) have been shown to carry out a sequential two (on C-11) and three-step substrate oxidation (on C-30), respectively [PMID 18779566] [PMID 22128119].

Steps:
1. lupeol + NADPH + dioxygen + H+ => betulin + NADP+ + H2O (EC 1.14.13; RXN-13497)
   enzyme: beta-amyrin 28-monooxygenase, encoded by BV7_177960_SQFU, BV7_177980_UZDF, BV1_001750_IOKN, BV2_035970_WNZC, BV6_148000_PFPC
2. betulin + NADPH + H+ + dioxygen => betulinic aldehyde + NADP+ + 2 H2O (EC 1.14.19; RXN-13498)
   enzyme: beta-amyrin 28-monooxygenase, encoded by BV7_177960_SQFU, BV7_177980_UZDF, BV1_001750_IOKN, BV2_035970_WNZC, BV6_148000_PFPC
3. betulinic aldehyde + NADPH + dioxygen => betulinate + NADP+ + H2O (EC 1.14.13; RXN-13499)
   enzyme: beta-amyrin 28-monooxygenase, encoded by BV7_177960_SQFU, BV7_177980_UZDF, BV1_001750_IOKN, BV2_035970_WNZC, BV6_148000_PFPC

Genes (5): BV7_177960_SQFU, BV7_177980_UZDF, BV1_001750_IOKN, BV2_035970_WNZC, BV6_148000_PFPC
